LPS lipid A biosynthesis in Tenacibaculum adriaticum

Class: Bacterial outer membrane biogenesis. Proteins placed by automatic annotation (unreviewed entries).

Member: UDP-3-O-(3-hydroxymyristoyl)glucosamine N-acyltransferase (EC 2.3.1.191). Genes: lpxD (C7447_102165, A0A5S5DW27)
  a UDP-3-O-[(3R)-3-hydroxyacyl]-alpha-D-glucosamine + a (3R)-hydroxyacyl-[ACP] = a UDP-2-N,3-O-bis[(3R)-3-hydroxyacyl]-alpha-D-glucosamine + holo-[ACP] + H(+) [RHEA:53836]
